2-oxoglutarate decarboxylation to succinyl-CoA

Organism: Dioscorea rotundata
Source: DrotundataCyc enzyme list, placed on PMN pathways by enzyme name (computationally predicted pathway/genome database)

Reactions in order:
1. 2-oxoglutarate + a [2-oxoglutarate dehydrogenase E2 protein] N6-lipoyl-L-lysine + H+ => a [2-oxoglutarate dehydrogenase E2 protein] N6-S-succinyldihydrolipoyl-L-lysine + CO2 (EC 1.2.4.2; 2OXOGLUTDECARB-RXN)
   enzyme: 2-oxoglutarate decarboxylase, encoded by DRNTG_23561, DRNTG_21689
   follows step 3
2. coenzyme A + a [2-oxoglutarate dehydrogenase E2 protein] N6-S-succinyldihydrolipoyl-L-lysine => succinyl-CoA + a [2-oxoglutarate dehydrogenase E2 protein] N6-dihydrolipoyl-L-lysine (EC 2.3.1.61; RXN0-1147)
   enzyme: dihydrolipoyltranssuccinylase, encoded by DRNTG_12106, DRNTG_12107, DRNTG_21665
3. a [2-oxoglutarate dehydrogenase E2 protein] N6-dihydrolipoyl-L-lysine + NAD+ => a [2-oxoglutarate dehydrogenase E2 protein] N6-lipoyl-L-lysine + NADH + H+ (EC 1.8.1.4; RXN-7716)
   no enzyme is linked to this step in the database

Genes (5): DRNTG_23561, DRNTG_21689, DRNTG_12106, DRNTG_12107, DRNTG_21665

Identifier: PWY-5084
Synonyms: 2-oxoglutarate dehydrogenase complex; 2-ketoglutarate dehydrogenase complex; 2-oxoglutarate dehydrogenase system; 2-ketoglutarate dehydrogenase system; α-ketoglutarate dehydrogenase system
Pathway class: Respiration
Evidence in the reference record: experimental

Summary (from the reference record of this pathway):
General Information: 2-oxo acid dehydrogenase complexes convert 2-oxo acids to the corresponding acyl-CoA derivatives and produce NADH and CO2 in an irreversible reaction. Five members of this family are known at present, including the pyruvate decarboxylase complex (PDHC, see pyruvate decarboxylation to acetyl CoA), the α-ketoglutarate dehydrogenase complex (OGDHC; this pathway) and the glycine decarboxylase complex (GDHC; see photorespiration). They all function at strategic points in (usually aerobic) catabolic pathways and are subject to stringent control [PMID 9655933]. With the exception of GDHC, the 2-oxo acid dehydrogenase complexes share a common structure. They consist of three main components, namely a 2-oxo acid dehydrogenase (E1), a dihydrolipoamide acyltransferase (E2), and dihydrolipoamide dehydrogenase (E3). In mitochondria, the E1 component is a heterodimer composed of two subunits. E1, which contains a thiamin diphosphate cofactor, catalyzes the binding of the 2-oxo acid to the lipoyl group of E2, which then transfers an acyl group (the nature of the acyl group depends on the particular enzyme) to coenzyme A, forming an acyl-CoA, while reducing the lipoyl group to dihydrolipoyl. E3 then transfers the protons to NAD+, forming NADH and restoring the dihydrolipoyllysine group back to lipoyllysine. The pathway illustrated here presents the reactions catalyzed by the α-ketoglutarate dehydrogenase complex, a key enzyme of the TCA cycle II (plants and fungi). These reactions are summarized by the general reaction 2-oxoglutarate + coenzyme A + NAD+ → succinyl-CoA + CO2 + NADH.
